Organism: Lactuca sativa
Source: MapMan bin assignment (PLAZA 5.0)

ATPase component (2):
Lsat_1_v5_gn_0_7500 Lsat_1_v5_gn_1_61700

Regulatory component (1):
Lsat_1_v5_gn_9_90720

MapMan bin: Vesicle trafficking > endocytic trafficking > ESCRT-mediated sorting > VPS4-VTA1 ESCRT-disassembly complex
Identifier: 22.4.1.4
Parent bin: Vesicle trafficking > endocytic trafficking > ESCRT-mediated sorting
Child terms with annotated genes: Vesicle trafficking > endocytic trafficking > ESCRT-mediated sorting > VPS4-VTA1 ESCRT-disassembly complex > ATPase component VPS4/SKD1 (2); Vesicle trafficking > endocytic trafficking > ESCRT-mediated sorting > VPS4-VTA1 ESCRT-disassembly complex > regulatory component VTA1 (1)
